Energy Metabolism in Chlorobium ferrooxidans DSM 13031
Subsystem of EMBL GEMs Chlorobium ferrooxidans DSM 13031, a genome-scale metabolic model of Chlorobium ferrooxidans DSM 13031. It holds 4 reactions and 3 genes.
The model file names no subsystems; reactions are grouped by the subsystem or pathway that their identifiers have in BiGG, VMH, KEGG or MetaCyc, so a group may be only a fragment of its pathway.

- 2 Flavodoxin reduced + H+ + NADH + 2 NADP+ ⇌ 2 Flavodoxin semi oxidized + NAD+ + 2 NADPH in the cytosol. Flavodoxin : nadp reductase, no gene assigned.
- FADH2 + 2 NAD+ + Ferredoxin (reduced form 4:2) ⇌ FAD + 2 NADH + Ferredoxin (oxidized form 4:2) in the cytosol. NAD:FAD oxidoreductase, encoded by WP_006366032.1 and WP_006366033.1.
- Ferrocytochrome c C42H53FeN8O6S2 + Ferricytochrome c ⇌ Ferricytochrome b + Ferrocytochrome C in the cytosol. Cytochrome b Cytochrome c electron transfer, encoded by WP_006367361.1.
- Menaquinol 8 [cytosol] + 2 Ferricytochrome b [cytosol] → Menaquinone 8 [cytosol] + 2 H+ [periplasm] + 2 Ferrocytochrome c C42H53FeN8O6S2 [cytosol]. Cytochrome b Menaquinone oxidoreductase, no gene assigned.